Pathway: Caprolactam degradation - Parasphingopyxis sp. CP4
KEGG pathway parp00930
Organism: Parasphingopyxis sp. CP4 (Prokaryotes > Bacteria > Alphaproteobacteria > Parasphingopyxis)
Genes are placed on KEGG's reference pathway by orthology. The organism may not use every step.
Only part of this genome's gene assignments is listed here.
Class: Metabolism > Xenobiotics biodegradation and metabolism

## Reactions
- epsilon-Caprolactone => 6-Hydroxyhexanoic acid. epsilon-Caprolactone + H2O <=> 6-Hydroxyhexanoic acid (R03751, EC 3.1.1.17). Catalysed by gluconolactonase: HFP51_07055.
- 5-Carboxy-2-pentenoyl-CoA => (3S)-3-Hydroxyadipyl-CoA. 5-Carboxy-2-pentenoyl-CoA + H2O <=> (3S)-3-Hydroxyadipyl-CoA (R06942, EC 4.2.1.17). Catalysed by enoyl-CoA hydratase: HFP51_06455, HFP51_13665.
- Cyclohexyl isocyanide => N-Cyclohexylformamide. N-Cyclohexylformamide <=> Cyclohexyl isocyanide + H2O (R05771, EC 4.2.1.103). Catalysed by cyclohexyl-isocyanide hydratase: HFP51_01495.
- Cyclohexane => Cyclohexanol. Cyclohexane + Oxygen + NADH + H+ <=> Cyclohexanol + NAD+ + H2O (R06945, EC 1.14.15.3). Catalysed by alkane 1-monooxygenase: HFP51_08140.
